Other glycan degradation - Nostoc sp. CENA543
KEGG pathway noe00511
Organism: Nostoc sp. CENA543 (Prokaryotes > Bacteria > Cyanobacteriota > Nostoc)
Derived from the reference map by orthology, which does not show that the pathway is active here.
Class: Metabolism > Glycan biosynthesis and metabolism

[Genes]
* CLI64_12280: alpha-mannosidase [K01191; EC 3.2.1.24]
* CLI64_12395: bile acid beta-glucosidase [K17108; EC 3.2.1.45]
